Coenzyme metabolism > iron-sulfur cluster assembly machinery > mitochondrial ISC system > transfer phase > chaperone (HSCB)
Amborella trichopoda, MapMan bin assignment (PLAZA 5.0)

Identifier: 7.11.2.2.6
Parent bin: Coenzyme metabolism > iron-sulfur cluster assembly machinery > mitochondrial ISC system > transfer phase

Genes assigned to this bin (1):
- ATR0697G265
